One subsystem of Path2Models BMID000000141880, a genome-scale metabolic model of Mycobacterium ulcerans (strain Agy99): 6 reactions and 16 genes.
The model assigns no subsystems; reactions are grouped by the KEGG pathway of their KEGG reaction, so a group may be only a fragment of its pathway. Arrows are two-way because the pipeline did not curate directions.

- H2O + citraconate(2-) <-> D-erythro-3-methylmalate(2-) in the intracellular. R03898 (EC 4.2.1.35), encoded by MUL_1968 or MUL_1969. KEGG R03898.
- NADH(2-) + CO(2) + 2-oxobutanoate <-> D-erythro-3-methylmalate(2-) + NAD(+) in the intracellular. (2R,3S)-3-methylmalate:NAD+ oxidoreductase (EC 1.1.1.85, 1.1.1.n5), encoded by MUL_1953. KEGG R00994.
- H2O + citraconate(2-) <-> D-citramalate(2-) in the intracellular. (R)-2-Methylmalate hydro-lyase (EC 4.2.1.35), encoded by MUL_1968 or MUL_1969. KEGG R03896.
- H(+) + 2 pyruvate <-> CO(2) + 2-acetyllactate in the intracellular. pyruvate:pyruvate acetaldehydetransferase (decarboxylating) (EC 2.2.1.6, 4.1.3.18), encoded by MUL_1348 or MUL_1947 or MUL_1948 or MUL_2433 or MUL_3039 or MUL_4072 or MetaCyc_GCUY_2115_MONOMER or MetaCyc_GCUY_2116_MONOMER or MetaCyc_GCUY_2585_MONOMER. KEGG R00006, R00226.
- H(+) + 2-acetyllactate <-> CO(2) + (R)-acetoin in the intracellular. 2-Acetolactate carboxy-lyase (EC 4.1.1.5), encoded by MUL_2434 or MetaCyc_GCUY_2586_MONOMER. KEGG R02947, R02948.
- CoA + itaconate(2-) + ATP <-> itaconyl-CoA(5-) + ADP + phosphate in the intracellular. Itaconate:CoA ligase (ADP-forming) (EC 6.2.1.5), encoded by MUL_4719 or MUL_4720. KEGG R02404.

Genes: MUL_1968, MUL_1969, MUL_1953, MUL_1348, MUL_1947, MUL_1948, MUL_2433, MUL_3039, MUL_4072, MetaCyc_GCUY_2115_MONOMER, MetaCyc_GCUY_2116_MONOMER, MetaCyc_GCUY_2585_MONOMER, MUL_2434, MetaCyc_GCUY_2586_MONOMER, MUL_4719, MUL_4720

Subsystem: C5-Branched dibasic acid metabolism